AGORA2 Kingella denitrificans ATCC 33394: Exchange/demand reaction
Organism: Kingella denitrificans ATCC 33394
93 reactions and 109 genes.
Reactions are grouped by the subsystem they have in other AGORA2 strains.

1. Demand for ATP, Cytosolic (DM_atp_c_)
   ATP + Water => ADP + proton + hydrogenphosphate  (cytoplasm)
   MetaNetX MNXR892

2. DNA replication (dreplication)
   => DNA replication  (cytoplasm)
   Genes: HMPREF9098_RS05075 and HMPREF9098_RS01655 and HMPREF9098_RS09830 and HMPREF9098_RS06270 and unknown gene and HMPREF9098_RS08175 and HMPREF9098_RS04260 and unknown gene and HMPREF9098_RS02235 and HMPREF9098_RS07510 and unknown gene and (HMPREF9098_RS04640 or HMPREF9098_RS08545) and HMPREF9098_RS08305 and (HMPREF9098_RS09775 or HMPREF9098_RS08860) and unknown gene and HMPREF9098_RS05440 and HMPREF9098_RS00660 and HMPREF9098_RS08540 and HMPREF9098_RS10125 and HMPREF9098_RS08475 and HMPREF9098_RS01110 and (HMPREF9098_RS07955 or HMPREF9098_RS03720) and HMPREF9098_RS00575

3. Protein biosynthesis (pbiosynthesis)
   => Protein biosynthesis  (cytoplasm)
   Genes: HMPREF9098_RS01140 and HMPREF9098_RS10760 and HMPREF9098_RS06935 and HMPREF9098_RS06720 and HMPREF9098_RS07350 and HMPREF9098_RS10265 and HMPREF9098_RS10945 and unknown gene and HMPREF9098_RS06970 and HMPREF9098_RS08595 and HMPREF9098_RS06915 and HMPREF9098_RS07040 and HMPREF9098_RS06960 and HMPREF9098_RS06950 and HMPREF9098_RS03575 and HMPREF9098_RS07035 and (HMPREF9098_RS03225 or HMPREF9098_RS11455) and HMPREF9098_RS01885 and HMPREF9098_RS07065 and HMPREF9098_RS06910 and HMPREF9098_RS07355 and HMPREF9098_RS00835 and HMPREF9098_RS09060 and HMPREF9098_RS00925 and HMPREF9098_RS07060 and HMPREF9098_RS10925 and HMPREF9098_RS10205 and HMPREF9098_RS06920 and HMPREF9098_RS06900 and HMPREF9098_RS08555 and HMPREF9098_RS03990 and HMPREF9098_RS07145 and HMPREF9098_RS10585 and HMPREF9098_RS01135 and HMPREF9098_RS06945 and HMPREF9098_RS07495 and HMPREF9098_RS10290 and HMPREF9098_RS01125 and HMPREF9098_RS06685 and HMPREF9098_RS03485 and HMPREF9098_RS07070 and HMPREF9098_RS06680 and HMPREF9098_RS07905 and HMPREF9098_RS07055 and HMPREF9098_RS03480 and HMPREF9098_RS05150 and HMPREF9098_RS07050 and HMPREF9098_RS07230 and HMPREF9098_RS07745 and HMPREF9098_RS07030 and HMPREF9098_RS07915 and unknown gene and HMPREF9098_RS06975 and HMPREF9098_RS06760 and HMPREF9098_RS06750 and HMPREF9098_RS11465 and HMPREF9098_RS03545 and HMPREF9098_RS06420 and HMPREF9098_RS06030 and HMPREF9098_RS07225 and HMPREF9098_RS07490 and HMPREF9098_RS07045 and HMPREF9098_RS10675 and HMPREF9098_RS06705 and HMPREF9098_RS06955 and HMPREF9098_RS07740 and HMPREF9098_RS00880 and HMPREF9098_RS10195 and (HMPREF9098_RS03220 or HMPREF9098_RS06445) and HMPREF9098_RS06940 and HMPREF9098_RS00080 and HMPREF9098_RS06025 and HMPREF9098_RS07750 and HMPREF9098_RS06850 and HMPREF9098_RS11460 and HMPREF9098_RS06965 and HMPREF9098_RS00700

4. RNA transcription (rtranscription)
   => RNA transcription  (cytoplasm)
   Genes: HMPREF9098_RS00535 and HMPREF9098_RS07775 and unknown genes and HMPREF9098_RS06710 and HMPREF9098_RS06905 and HMPREF9098_RS06805 and HMPREF9098_RS04775 and HMPREF9098_RS06620 and HMPREF9098_RS08560 and unknown gene and HMPREF9098_RS07755 and HMPREF9098_RS04025

Boundary reactions, cytoplasm, leaves the system: 4-Hydroxy-benzyl alcohol; Biotin.

Boundary reactions, cytoplasm, both ways: 4,5-dihydroxy-2,3-pentanedione; Produced biomass; Peptidoglycan polymer (n-1 subunits).

Boundary reactions, extracellular, both ways: meso-2,6-Diaminoheptanedioate; Acetate; N-acetyl-D-glucosamine; D-alanine; L-alanine; Arbutin; L-asparagine; L-aspartate; Biotin; calcium(2+); Cadmium; L-cysteinylglycine; Citrate; Chloride; Carbon dioxide; Co2+; Cu2+; Fe2+; Fe3+; Folate; Formate; D-Fructose; Fumarate; D-Galactose; galactitol; D-Glucosamine; D-glucose; L-glutamine; L-glutamate; Glycine; glycine betaine; Glycerol; Oxidized glutathione; proton; Water; Hexadecanoate (n-C16:0); Hg2+; Hypoxanthine; potassium; L-lactate; L-leucine; L-malate; Maltose; D-Mannose; D-Methionine; L-methionine; L-methionine-R-sulfoxide; L-Methionine Sulfoxide; magnesium; Mn2+; D-Mannitol; Menaquinone 7; Nitrous oxide; Sodium; Nicotinate; Ammonium; NMN; Nitric oxide; Nitrite; Nitrate; O2; octadecanoate (n-C18:0); Ornithine; Lead; Protoheme; hydrogenphosphate; Diphosphate; L-proline; Putrescine; Salicin; D-glucitol; D-serine; L-serine; Siroheme; sulfate; Spermidine; Succinate; Sucrose; Thiamin; Trehalose; thiosulfate(2-); tetradecanoate (n-C14:0); uracil; Zinc.

Genes: HMPREF9098_RS05075, HMPREF9098_RS01655, HMPREF9098_RS09830, HMPREF9098_RS06270, HMPREF9098_RS08175, HMPREF9098_RS04260, HMPREF9098_RS02235, HMPREF9098_RS07510, HMPREF9098_RS04640, HMPREF9098_RS08545, HMPREF9098_RS08305, HMPREF9098_RS09775, HMPREF9098_RS08860, HMPREF9098_RS05440, HMPREF9098_RS00660, HMPREF9098_RS08540, HMPREF9098_RS10125, HMPREF9098_RS08475, HMPREF9098_RS01110, HMPREF9098_RS07955, HMPREF9098_RS03720, HMPREF9098_RS00575, HMPREF9098_RS01140, HMPREF9098_RS10760, HMPREF9098_RS06935, HMPREF9098_RS06720, HMPREF9098_RS07350, HMPREF9098_RS10265, HMPREF9098_RS10945, HMPREF9098_RS06970, HMPREF9098_RS08595, HMPREF9098_RS06915, HMPREF9098_RS07040, HMPREF9098_RS06960, HMPREF9098_RS06950, HMPREF9098_RS03575, HMPREF9098_RS07035, HMPREF9098_RS03225, HMPREF9098_RS11455, HMPREF9098_RS01885, HMPREF9098_RS07065, HMPREF9098_RS06910, HMPREF9098_RS07355, HMPREF9098_RS00835, HMPREF9098_RS09060, HMPREF9098_RS00925, HMPREF9098_RS07060, HMPREF9098_RS10925, HMPREF9098_RS10205, HMPREF9098_RS06920, HMPREF9098_RS06900, HMPREF9098_RS08555, HMPREF9098_RS03990, HMPREF9098_RS07145, HMPREF9098_RS10585, HMPREF9098_RS01135, HMPREF9098_RS06945, HMPREF9098_RS07495, HMPREF9098_RS10290, HMPREF9098_RS01125, HMPREF9098_RS06685, HMPREF9098_RS03485, HMPREF9098_RS07070, HMPREF9098_RS06680, HMPREF9098_RS07905, HMPREF9098_RS07055, HMPREF9098_RS03480, HMPREF9098_RS05150, HMPREF9098_RS07050, HMPREF9098_RS07230, HMPREF9098_RS07745, HMPREF9098_RS07030, HMPREF9098_RS07915, HMPREF9098_RS06975, HMPREF9098_RS06760, HMPREF9098_RS06750, HMPREF9098_RS11465, HMPREF9098_RS03545, HMPREF9098_RS06420, HMPREF9098_RS06030, HMPREF9098_RS07225, HMPREF9098_RS07490, HMPREF9098_RS07045, HMPREF9098_RS10675, HMPREF9098_RS06705, HMPREF9098_RS06955, HMPREF9098_RS07740, HMPREF9098_RS00880, HMPREF9098_RS10195, HMPREF9098_RS03220, HMPREF9098_RS06445, HMPREF9098_RS06940, HMPREF9098_RS00080, HMPREF9098_RS06025, HMPREF9098_RS07750, HMPREF9098_RS06850, HMPREF9098_RS11460, HMPREF9098_RS06965, HMPREF9098_RS00700, HMPREF9098_RS00535, HMPREF9098_RS07775, HMPREF9098_RS06710, HMPREF9098_RS06905, HMPREF9098_RS06805, HMPREF9098_RS04775, HMPREF9098_RS06620, HMPREF9098_RS08560, HMPREF9098_RS07755, HMPREF9098_RS04025